Protein neddylation in Botrytis hyacinthi

Class: Protein modification. Proteins placed by automatic annotation (unreviewed entries).

Other members. Genes: BHYA_0069g00100 (A0A4Z1GUM7), BHYA_0015g00140 (A0A4Z1H2E7)
